Organism: Algoriphagus chordae. Proteins placed by automatic annotation (unreviewed entries).

Other members. Genes: lspA (LV85_00023, A0A2W7RCL1)

Pathway: lipoprotein biosynthesis (signal peptide cleavage) (protein modification) in Algoriphagus chordae.
